Pathway: Glycerophospholipid metabolism - Eremothecium gossypii
KEGG pathway ago00564
Organism: Eremothecium gossypii (Eukaryotes > Fungi > Ascomycetes > Saccharomycetes)
The steps and any description are KEGG's general ones. This genome's genes are matched to them by orthology.
Class: Metabolism > Lipid metabolism

Phosphatidylcholine (PC) biosynthesis, choline => PC (module M00090, complete in this genome)
1) Choline => Choline phosphate. ATP + Choline <=> ADP + Choline phosphate (R01021, EC 2.7.1.32). Catalysed by choline kinase: AGOS_AGL199C.
2) Choline phosphate => CDP-choline. CTP + Choline phosphate <=> Diphosphate + CDP-choline (R01890, EC 2.7.7.15). Catalysed by choline-phosphate cytidylyltransferase: AGOS_ACL118C.
3) CDP-choline => Phosphatidylcholine. CDP-choline + 1,2-Diacyl-sn-glycerol <=> CMP + Phosphatidylcholine (R01321, EC 2.7.8.2). Catalysed by diacylglycerol cholinephosphotransferase: AGOS_AGR344W.

Phosphatidylcholine (PC) biosynthesis, PE => PC (module M00091, complete in this genome)
1) Phosphatidylethanolamine => Phosphatidyl-N-methylethanolamine. S-Adenosyl-L-methionine + Phosphatidylethanolamine <=> S-Adenosyl-L-homocysteine + Phosphatidyl-N-methylethanolamine (R02056, EC 2.1.1.17). Catalysed by phosphatidylethanolamine/phosphatidyl-N-methylethanolamine N-methyltransferase: AGOS_AFR431C; phosphatidylethanolamine N-methyltransferase: AGOS_AFR110C.
2) Phosphatidyl-N-methylethanolamine => Phosphatidyl-N-dimethylethanolamine. S-Adenosyl-L-methionine + Phosphatidyl-N-methylethanolamine <=> S-Adenosyl-L-homocysteine + Phosphatidyl-N-dimethylethanolamine (R03424, EC 2.1.1.71). Catalysed by phosphatidylethanolamine/phosphatidyl-N-methylethanolamine N-methyltransferase: AGOS_AFR431C.
3) Phosphatidyl-N-dimethylethanolamine => Phosphatidylcholine. S-Adenosyl-L-methionine + Phosphatidyl-N-dimethylethanolamine <=> S-Adenosyl-L-homocysteine + Phosphatidylcholine (R01320, EC 2.1.1.71). Catalysed by phosphatidylethanolamine/phosphatidyl-N-methylethanolamine N-methyltransferase: AGOS_AFR431C.

Phosphatidylethanolamine (PE) biosynthesis, PA => PS => PE (module M00093, complete in this genome)
1) Phosphatidate => CDP-diacylglycerol. CTP + Phosphatidate <=> Diphosphate + CDP-diacylglycerol (R01799, EC 2.7.7.41). Catalysed by phosphatidate cytidylyltransferase: AGOS_AEL084W.
2) CDP-diacylglycerol => Phosphatidylserine. CDP-diacylglycerol + L-Serine <=> CMP + Phosphatidylserine (R01800, EC 2.7.8.8). Catalysed by CDP-diacylglycerol---serine O-phosphatidyltransferase: AGOS_AER357C.
3) Phosphatidylserine => Phosphatidylethanolamine. Phosphatidylserine <=> Phosphatidylethanolamine + CO2 (R02055, EC 4.1.1.65). Catalysed by phosphatidylserine decarboxylase: AGOS_AFR022C, AGOS_AAL131C.

Further reactions
- Ethanolamine phosphate => CDP-ethanolamine. CTP + Ethanolamine phosphate <=> Diphosphate + CDP-ethanolamine (R02038, EC 2.7.7.14). Catalysed by ethanolamine-phosphate cytidylyltransferase: AGOS_AFR504W.
- Phosphatidylcholine => Phosphatidate. Phosphatidylcholine + H2O <=> Phosphatidate + Choline (R01310, EC 3.1.4.4). Catalysed by phospholipase D1/2: AGOS_AFR071W.
- Phosphatidate => 1,2-Diacyl-sn-glycerol. Phosphatidate + H2O <=> 1,2-Diacyl-sn-glycerol + Orthophosphate (R02239, EC 3.1.3.4). Catalysed by phosphatidate phosphatase LPIN: AGOS_AFL195W; diacylglycerol diphosphate phosphatase / phosphatidate phosphatase: AGOS_AAL084W, AGOS_AFR693C.
- 1,2-Diacyl-sn-glycerol => Phosphatidate. CTP + 1,2-Diacyl-sn-glycerol <=> CDP + Phosphatidate (R09944, EC 2.7.1.174). Catalysed by diacylglycerol kinase (CTP): AGOS_AFR329C.
- Phosphatidylcholine => 1-Acyl-sn-glycero-3-phosphocholine. Phosphatidylcholine + H2O <=> 1-Acyl-sn-glycero-3-phosphocholine + Fatty acid (R01315, EC 3.1.1.4). Catalysed by TAG lipase / steryl ester hydrolase / phospholipase A2 / LPA acyltransferase: AGOS_ADR231C.
- 1-Acyl-sn-glycero-3-phosphocholine => Phosphatidylcholine. Acyl-CoA + 1-Acyl-sn-glycero-3-phosphocholine <=> CoA + Phosphatidylcholine (R01318, EC 2.3.1.23). Catalysed by lysophospholipid acyltransferase: AGOS_AGR271C.
- 1-Acyl-sn-glycero-3-phosphocholine => sn-Glycero-3-phosphocholine. 1-Acyl-sn-glycero-3-phosphocholine + H2O <=> sn-Glycero-3-phosphocholine + Fatty acid (R02746, EC 3.1.1.5). Catalysed by lysophospholipid hydrolase: AGOS_AER124W.
- sn-Glycero-3-phosphocholine => sn-Glycerol 3-phosphate + Choline. sn-Glycero-3-phosphocholine + H2O <=> Choline + sn-Glycerol 3-phosphate (R01030, EC 3.1.4.46). Catalysed by glycerophosphodiester phosphodiesterase: AGOS_AGR223W.
- sn-Glycerol 3-phosphate <=> Glycerone phosphate. sn-Glycerol 3-phosphate + NAD+ <=> Glycerone phosphate + NADH + H+ (R00842, EC 1.1.1.8). Catalysed by glycerol-3-phosphate dehydrogenase (NAD+): AGOS_ADR311C.
- Acylglycerone phosphate => 1-Acyl-sn-glycerol 3-phosphate. 1-Acyl-sn-glycerol 3-phosphate + NADP+ <=> Acylglycerone phosphate + NADPH + H+ (R02756, EC 1.1.1.101). Catalysed by 1-acylglycerone phosphate reductase: AGOS_AER373C.
- 1-Acyl-sn-glycerol 3-phosphate => Phosphatidate. Phosphatidate + CoA <=> 1-Acyl-sn-glycerol 3-phosphate + Acyl-CoA (R02241, EC 2.3.1.51). Catalysed by lysophosphatidate acyltransferase: AGOS_AFR592W; lysophospholipid acyltransferase: AGOS_AGR271C; TAG lipase / steryl ester hydrolase / phospholipase A2 / LPA acyltransferase: AGOS_ADR231C; 1-acylglycerol-3-phosphate O-acyltransferase: AGOS_AGR255W.
- sn-Glycerol 3-phosphate <=> Glycerone phosphate. sn-Glycerol 3-phosphate + FAD <=> Glycerone phosphate + FADH2 (R00848, EC 1.1.5.3). Catalysed by glycerol-3-phosphate dehydrogenase: AGOS_AFR295W.
- sn-Glycerol 3-phosphate => 1-Acyl-sn-glycerol 3-phosphate. sn-Glycerol 3-phosphate + Acyl-CoA <=> 1-Acyl-sn-glycerol 3-phosphate + CoA (R00851, EC 2.3.1.15). Catalysed by glycerol-3-phosphate O-acyltransferase / dihydroxyacetone phosphate acyltransferase: AGOS_AGR301C, AGOS_AFR489W.
- 2-Acyl-sn-glycero-3-phosphocholine => sn-Glycero-3-phosphocholine. 2-Acyl-sn-glycero-3-phosphocholine + H2O <=> sn-Glycero-3-phosphocholine + Fatty acid (R02747, EC 3.1.1.5). Catalysed by lysophospholipid hydrolase: AGOS_AER124W.
- Phosphatidylethanolamine => Phosphatidate. Phosphatidylethanolamine + H2O <=> Ethanolamine + Phosphatidate (R02051, EC 3.1.4.4). Catalysed by phospholipase D1/2: AGOS_AFR071W.
- Phosphatidylethanolamine => 1-Acyl-sn-glycero-3-phosphoethanolamine. Phosphatidylethanolamine + H2O <=> 1-Acyl-sn-glycero-3-phosphoethanolamine + Fatty acid (R02053, EC 3.1.1.4). Catalysed by TAG lipase / steryl ester hydrolase / phospholipase A2 / LPA acyltransferase: AGOS_ADR231C.
- 1-Acyl-sn-glycero-3-phosphoethanolamine => sn-Glycero-3-phosphoethanolamine. 1-Acyl-sn-glycero-3-phosphoethanolamine + H2O <=> Fatty acid + sn-Glycero-3-phosphoethanolamine (R03416, EC 3.1.1.5). Catalysed by lysophospholipid hydrolase: AGOS_AER124W.
- sn-Glycero-3-phosphoethanolamine => Ethanolamine + sn-Glycerol 3-phosphate. sn-Glycero-3-phosphoethanolamine + H2O <=> Ethanolamine + sn-Glycerol 3-phosphate (R01470, EC 3.1.4.46). Catalysed by glycerophosphodiester phosphodiesterase: AGOS_AGR223W.
- 1-Acyl-sn-glycero-3-phosphoethanolamine => Phosphatidylethanolamine. Phosphatidylethanolamine + CoA <=> 1-Acyl-sn-glycero-3-phosphoethanolamine + Acyl-CoA (R04480, EC 2.3.1.23). Catalysed by lysophospholipid acyltransferase: AGOS_AGR271C.
- 2-Acyl-sn-glycero-3-phosphoethanolamine => sn-Glycero-3-phosphoethanolamine. 2-Acyl-sn-glycero-3-phosphoethanolamine + H2O <=> Fatty acid + sn-Glycero-3-phosphoethanolamine (R03417, EC 3.1.1.5). Catalysed by lysophospholipid hydrolase: AGOS_AER124W.
- CDP-diacylglycerol => Phosphatidylglycerophosphate. CDP-diacylglycerol + sn-Glycerol 3-phosphate <=> CMP + Phosphatidylglycerophosphate (R01801, EC 2.7.8.5). Catalysed by CDP-diacylglycerol---glycerol-3-phosphate 3-phosphatidyltransferase: AGOS_AAL003W.
- Phosphatidylglycerophosphate => Phosphatidylglycerol. Phosphatidylglycerophosphate + H2O <=> Phosphatidylglycerol + Orthophosphate (R02029, EC 3.1.3.27). Catalysed by phosphatidylglycerophosphatase: AGOS_AER392W.
- Phosphatidylglycerol => 1,2-Diacyl-sn-glycerol + 1,2-Diacyl-sn-glycerol. Phosphatidylglycerol + H2O <=> 1,2-Diacyl-sn-glycerol + sn-Glycerol 3-phosphate (R02027, EC 3.1.4.-). Catalysed by phosphatidylglycerol phospholipase C: AGOS_AFL096C.
- CDP-diacylglycerol + Phosphatidylglycerol => Cardiolipin. Phosphatidylglycerol + CDP-diacylglycerol <=> Cardiolipin + CMP (R02030, EC 2.7.8.41). Catalysed by cardiolipin synthase (CMP-forming): AGOS_ADR084C.
- Cardiolipin => Monolysocardiolipin. Cardiolipin + H2O <=> Monolysocardiolipin + Fatty acid (R09038, EC 3.1.1.-). Catalysed by cardiolipin-specific phospholipase: AGOS_ABL019W.
- Monolysocardiolipin => Cardiolipin. Acyl-CoA + Monolysocardiolipin <=> CoA + Cardiolipin (R09037, EC 2.3.1.-). Catalysed by monolysocardiolipin acyltransferase: AGOS_AGR254C.
- CDP-diacylglycerol => 1-Phosphatidyl-D-myo-inositol. CDP-diacylglycerol + myo-Inositol <=> CMP + 1-Phosphatidyl-D-myo-inositol (R01802, EC 2.7.8.11). Catalysed by CDP-diacylglycerol--inositol 3-phosphatidyltransferase: AGOS_AAR037W.
- 1-Acylglycerophosphoinositol => 1-Phosphatidyl-D-myo-inositol. Acyl-CoA + 1-Acylglycerophosphoinositol <=> CoA + 1-Phosphatidyl-D-myo-inositol (R09034, EC 2.3.1.-). Catalysed by lysophospholipid acyltransferase: AGOS_AGR271C.
- 1-Acyl-sn-glycero-3-phosphoserine => Phosphatidylserine. Acyl-CoA + 1-Acyl-sn-glycero-3-phosphoserine <=> CoA + Phosphatidylserine (R09035, EC 2.3.1.-). Catalysed by lysophospholipid acyltransferase: AGOS_AGR271C.
- 1-Acyl-sn-glycero-3-phosphoglycerol => Phosphatidylglycerol. Acyl-CoA + 1-Acyl-sn-glycero-3-phosphoglycerol <=> CoA + Phosphatidylglycerol (R09036, EC 2.3.1.-). Catalysed by lysophospholipid acyltransferase: AGOS_AGR271C.

Modules complete in this genome
- Phosphatidylcholine (PC) biosynthesis, choline => PC (M00090)
- Phosphatidylcholine (PC) biosynthesis, PE => PC (M00091)
- Phosphatidylethanolamine (PE) biosynthesis, PA => PS => PE (M00093)
